Organism: Chenopodium quinoa
Source: MapMan bin assignment (PLAZA 5.0)

Genes assigned to this bin (4):
- LOC110732819 (E3 ubiquitin ligase PQT3-like)
- LOC110722820 (E3 ubiquitin ligase PQT3-like)
- LOC110711779 (E3 ubiquitin ligase PARAQUAT TOLERANCE 3-like)
- LOC110714956 (E3 ubiquitin ligase PARAQUAT TOLERANCE 3-like)

MapMan bin: RNA processing > RNA 3'-end processing > mRNA polyadenylation > Cleavage and Polyadenylation Specificity Factor (CPSF) complex > ubiquitin ligase component PQT3/MPE1
Identifier: 16.3.1.2.8
Parent bin: RNA processing > RNA 3'-end processing > mRNA polyadenylation > Cleavage and Polyadenylation Specificity Factor (CPSF) complex
